4-aminobutyrate degradation I

Organism: Populus trichocarpa
Source: PoplarCyc Gramene table (computationally predicted pathway/genome database)

Identifier: PWY-6535
Synonyms: γ-amino-butyrate shunt; GABA degradation; 4-aminobutyrate degradation I; 4-aminobutanoic acid degradation I
Pathway class: 4-Aminobutanoate Degradation
Linked pathways: 4-aminobutanoate -> putrescine degradation I -> putrescine degradation II; succinate -> TCA cycle I (prokaryotic)
Evidence in the reference record: experimental

Summary (from the reference record of this pathway):
General Background 4-aminobutanoate (GABA) is the major inhibitory neurotransmitter in the mammalian brain. Recent findings suggest that GABA has a role as a signal molecule in plants as well [PMID 15003233]. In animals and plants GABA is produced by the cytosolic enzyme glutamate decarboxylase. The most common path for GABA degradation involves transamination to succinate semialdehyde, followed by oxidation to succinate. Diiferent variants of both enzymes are known. The amino-group acceptor for the transamination can be either 2-oxoglutarate (e.g. in mammalian brain [PMID 13044808]) or pyruvate (e.g. in the plant Arabidopsis thaliana ler ). Different variants of the second enzyme, succinate semialdehyde dehydrogenase, were shown to possess different cofactor requirement, for either NAD+, NADP+, or NAD(P)+. The action of glutamate decarboxylase, γ-aminobutyrate aminotransferase and succinate semialdehyde dehydrogenase, combined, defines a short pathway known as the "GABA shunt", since it can channel glutamate into the TCA cycle I (prokaryotic), bypassing two steps of that cycle. While there is no evidence for a special role for GABA in bacteria, the capabillity to degrade it exists in many strains. GABA is present in the environment as a product of plant and animal tissue decay, and many bacteria can synthesize GABA as an intermediate in the degradation of putrescine (see putrescine degradation). The first indication for a bacterial pathway for GABA degradation was found in Pseudomonas fluorescens [PMID 13654294, 13654295]. While some organisms, like Pseudomonas fluorescens, can grow on GABA as the sole carbon and nitrogen source, others, such as Bacillus subtilis, can grow on it only as a nitrogen source [PMID 8951816, 12123465]. About This Pathway This variant of the pathway includes a 2-oxoglutarate-dependent 4-aminobutyrate transaminase and an NAD+-dependent dehydrogenase. This combination of enzymes has been documented in bacteria and animals and in some plants. The transaminase found in animals and bacteria utilizes 2-oxoglutarate (e.g. in mammalian brain [PMID 13044808]). While this form of enzyme appears to be a minor form in plants, studies of ripening tomatoes have shown that in this plant 2-oxoglutarate-dependent activity is significantly higher (4200 times) than pyruvate-dependent activity [PMID 18713763]. Regarding the hydrogenase, NAD-specific variant have been studied from many bacteria, fungi, plants and animals [PMID 6995433, 18713763, 3190233].

Reaction steps:
1. 4-aminobutanoate + 2-oxoglutarate => succinate semialdehyde + L-glutamate (EC 2.6.1.19; GABATRANSAM-RXN)
   no enzyme is linked to this step in the database
2. succinate semialdehyde + H2O + NAD+ => succinate + NADH + 2 H+ (EC 1.2.1.24; SUCCINATE-SEMIALDEHYDE-DEHYDROGENASE-RXN)
   enzyme: succinate-semialdehyde dehydrogenase (NAD+), encoded by GDPS-46339

Genes (1): GDPS-46339
